Organism: Xenopus tropicalis

Ligands in cell-cell communication lists:
cemip: listed by ConnectomeDB2025; inferred from the human pair; PMID 33473125

Receptor: anxa1